L-valine biosynthesis in Listeria monocytogenes EGD-e

Class: Amino-acid biosynthesis. Proteins placed by automatic annotation (unreviewed entries).

Sub-pathway: L-valine from pyruvate
Step 1 of 4: acetolactate synthase (EC 2.2.1.6). Genes: ilvB (Q8Y5S1), ilvN (Q92A30)
  2 pyruvate + H(+) = (2S)-2-acetolactate + CO2 [RHEA:25249]
Step 4 of 4: branched-chain-amino-acid transaminase (EC 2.6.1.42). Genes: lmo0978 (Q8Y8D0)
  L-isoleucine + 2-oxoglutarate = (S)-3-methyl-2-oxopentanoate + L-glutamate [RHEA:24801]
  L-valine + 2-oxoglutarate = 3-methyl-2-oxobutanoate + L-glutamate [RHEA:24813]
  L-leucine + 2-oxoglutarate = 4-methyl-2-oxopentanoate + L-glutamate [RHEA:18321]
